EMBL GEMs Streptomyces guanduensis CGMCC 4 2022: Mannan Metabolism
Organism: Streptomyces guanduensis CGMCC 4 2022
3 reactions and 1 gene.
The model file names no subsystems; reactions are grouped by the subsystem or pathway that their identifiers have in BiGG, VMH, KEGG or MetaCyc, so a group may be only a fragment of its pathway.

1. Mannase (MANA3)
   H2O + Mannotetraose → D-Mannose + Mannotriose (beta-1,4)  (cytosol)
   Genes: WP_093784232.1

2. Mannase (MANA2)
   H2O + Mannotriose (beta-1,4) → D-Mannose + Mannobiose (beta-1,4)  (cytosol)
   Genes: WP_093784232.1

3. Mannase (MANA1)
   H2O + Mannobiose (beta-1,4) → 2 D-Mannose  (cytosol)
   Genes: WP_093784232.1